MapMan bin: Cellular respiration > oxidative phosphorylation > cytochrome c reductase complex > peptidase component MPP heterodimer
Species: Vanilla planifolia
Database: MapMan bin assignment (PLAZA 5.0)
Identifier: 2.4.3.3
Parent bin: Cellular respiration > oxidative phosphorylation > cytochrome c reductase complex
Child terms with annotated genes: Cellular respiration > oxidative phosphorylation > cytochrome c reductase complex > peptidase component MPP heterodimer > subunit alpha (4); Cellular respiration > oxidative phosphorylation > cytochrome c reductase complex > peptidase component MPP heterodimer > subunit beta (4)

Cellular respiration > oxidative phosphorylation > cytochrome c reductase complex > peptidase component MPP heterodimer > subunit alpha (4):
- HPP92_000534
- HPP92_000544
- HPP92_019997
- HPP92_023076

Cellular respiration > oxidative phosphorylation > cytochrome c reductase complex > peptidase component MPP heterodimer > subunit beta (4):
- HPP92_006056
- HPP92_009140
- HPP92_013435
- HPP92_027113
